S-adenosylmethioninamine biosynthesis in Halomonas stenophila

Class: Amine and polyamine biosynthesis. Proteins placed by automatic annotation (unreviewed entries).

Sub-pathway: S-adenosylmethioninamine from S-adenosyl-L-methionine
Step 1 of 1: adenosylmethionine decarboxylase (EC 4.1.1.50). Genes: speD (FHR97_001159, A0A7W5ET95)
  S-adenosyl-L-methionine + H(+) = S-adenosyl 3-(methylsulfanyl)propylamine + CO2 [RHEA:15981]
